# Metabolism and Physiological Effects of 3-Deoxyglucosone (SMP0125516, PW127074)

Organism: Homo sapiens
Category: Metabolite Pathway / Metabolic

## Description
3-deoxyglucosone is a uremic toxin with unknown causes in uremia. It is commonly found in diabetic patients due to high levels of glucose. Glucose enters the liver through GLUT1 transporter. In the liver it goes through two possible reactions which could cause the accumulation of 3-deoxyglucosone as a uremic toxin. There are two pathways to synthesize 3-deoxyglucosone: The polyol pathway or the maillard reaction pathway. The polyol pathway is where glucose is catalyzed into sorbitol by aldose reductase then sorbitol is catalyzed into Fructose by sorbitol dehydrogenase. Fructose then is synthesized into fructose-3-phosphate by a fructosamine enzyme. 3-Deoxyglucosone is then synthesized by fructose-3-phosphate through the biotransformer expected enzyme Alkaline phosphatase, tissue-nonspecific isozyme. The maillard reaction pathway is a non-enzymatic reaction which outside the body happens through heating. An amino acid like arginine or lysine are combined with glucose to make a schiff base and water. The schiff base is unstable so it becomes the stable amadori product. The stable amadori product loses the amino acid to synthesize a 3-deoxyglucosone. 3-deoxyglucosone is transported into the blood where it accumulates. It is unknown why 3-deoxyglucosone is synthesized in uremia patients, since it is not present in the urine of healthy people. It normally is synthesized and accumulates with high serum glucose due to diabetes. 3-deoxyglucosone causes cell apoptosis and neurotoxicity.

## Reactions among these elements
1. Sorbitol + NAD <=> D-Fructose + NADH; catalyst: Sorbitol dehydrogenase (SORD), sorbitol dehydrogenase

## Proteins
Sodium/glucose cotransporter 1 (SLC5A1, P13866); Solute carrier family 2, facilitated glucose transporter member 2 (SLC2A2, P11168); Aldose reductase (AKR1B1, P15121); Sorbitol dehydrogenase (SORD, Q00796); Fructosamine-3-kinase (FN3K, Q9H479); Alkaline phosphatase, tissue-nonspecific isozyme (ALPL, P05186); Long-chain fatty acid transport protein

## Genes in the diagram
SLC27A2

## Compounds and other labels in the diagram
Adenosine diphosphate; Adenosine triphosphate; Apoptosis; D-Fructose; D-Glucose; Fructoselysine; Glucose; Hydrogen Ion; Hydrogen phosphate; L-Lysine; NAD; NADH; NADP; NADPH; Phosphate; Sodium; Sorbitol; Water; Zinc (II) ion

## References
PMID 2300805, PMID 2490366, PMID 8195156, PMID 15461802, PMID 3399500, PMID 14702039, PMID 16641997, PMID 8435445, PMID 2492527, PMID 2498333